# Cell cycle organisation > mitosis and meiosis > meiotic recombination > meiotic crossover > FIGL1-FLIP meiotic crossover regulator complex > component FLIP

Organism: Vanilla planifolia
Source: MapMan bin assignment (PLAZA 5.0)

Genes assigned to this bin (2):
- HPP92_025559
- HPP92_025560

Identifier: 13.3.5.5.5.2
Parent bin: Cell cycle organisation > mitosis and meiosis > meiotic recombination > meiotic crossover > FIGL1-FLIP meiotic crossover regulator complex
